Folate biosynthesis in Auritidibacter NML130574

Genome GCF_003185725.2 (Actinomycetota); 8 of 9 orthologous groups present.

- FolE, GTP cyclohydrolase I (COG0302; EC 3.5.4.16): DCC27_RS08750 (WP_110101599.1, 186 aa)
- NIF3, GTP cyclohydrolase II (COG0327; EC 3.5.4.16): DCC27_RS02295 (WP_110099505.1, 304 aa)
- PhoA, Alkaline phosphatase (COG1785; EC 3.1.3.1): DCC27_RS10360 (WP_110110485.1, 615 aa)
- FolB, Dihydroneopterin aldolase (COG1539; EC 4.1.2.25): DCC27_RS08740 (WP_110110846.1, 130 aa)
- FolK, 7,8-dihydro-6-hydroxymethylpterin-pyrophosphokinase (COG0801; EC 2.7.6.3): DCC27_RS08735 (WP_110099267.1, 160 aa)
- FolP, Dihydropteroate synthase (COG0294; EC 2.5.1.15): DCC27_RS08745 (WP_110101598.1, 302 aa)
- FolC, Folylpolyglutamate synthase/Dihydrofolate synthase (COG0285; EC 6.3.2.12;EC 6.3.2.17): DCC27_RS02495 (WP_246840117.1, 526 aa)
- FolA, Dihydrofolate reductase (COG0262; EC 1.5.1.3): DCC27_RS00175 (WP_246840105.1, 191 aa)
Not found in this genome: FolE2 (COG1469)
